7,8-dihydroneopterin triphosphate biosynthesis in Actinobacillus porcitonsillarum

Class: Cofactor biosynthesis. Proteins placed by automatic annotation (unreviewed entries).

Sub-pathway: 7,8-dihydroneopterin triphosphate from GTP
Step 1 of 1: GTP cyclohydrolase I (EC 3.5.4.16). Genes: folE (DDU33_08990, A0A2U8FKX6)
  GTP + H2O = 7,8-dihydroneopterin 3'-triphosphate + formate + H(+) [RHEA:17473]
